Chlorophyll cycle

Organism: Manihot esculenta
Source: Plant Reactome R-MES-1119320; GO: chlorophyll cycle (GO:0033354)

Inferred computationally, by protein orthology, from the curated rice pathway; names of forms and residue numbers follow that pathway's proteins.

Parent pathway: Cofactor biosyntheses

Steps:

Step 1: chlorophyll a+diphosphate->chlorophyllide a+phytyl-PP
chlorophyll a + PPi -> chlorophyllide a + phytyl-PP
Takes place in: plastid stroma
Where:
  phytyl-PP = (E)-3,7,11,15-tetramethylhexadec-2-en-1-yl diphosphate